Organism: Delftia acidovorans SPH-1. Proteins placed by automatic annotation (unreviewed entries).

Sub-pathway: xanthine from guanine
Step 1 of 1: guanine deaminase (EC 3.5.4.3). Genes: Daci_2147 (A9BVC3), Daci_2513 (A9BZ51)
  guanine + H2O + H(+) = xanthine + NH4(+) [RHEA:14665]

Pathway: guanine degradation (purine metabolism) in Delftia acidovorans SPH-1.
